Organism: Zea mays
Source: MapMan bin assignment (MapMan store resource 537)

Genes assigned to this bin (1):
- LOC100273292 (UNC93-like protein 2)

MapMan bin: Solute transport > carrier-mediated transport > MFS superfamily > N-acetylglucosamine transporter (NGT)
Identifier: 24.2.2.11
Parent bin: Solute transport > carrier-mediated transport > MFS superfamily
